# Carbohydrate metabolism > oligosaccharide metabolism > stachyose synthase

Organism: Davidia involucrata
Source: MapMan bin assignment (PLAZA 5.0)

Genes assigned to this bin (2):
- Dinv15156
- Dinv33132

Identifier: 3.4.3
Parent bin: Carbohydrate metabolism > oligosaccharide metabolism
